A KEGG organism pathway
Organism: Panicum virgatum (switchgrass) (Eukaryotes > Plants > Monocots > Grass family)
Projected from a reference pathway through KEGG orthologs, so not all of it need apply to this organism.

[Reactions]
2-Aminoethylphosphonate => CMP-2-aminoethylphosphonate. CTP + 2-Aminoethylphosphonate <=> Diphosphate + CMP-2-aminoethylphosphonate (R04247, EC 2.7.7.14). Catalysed by ethanolamine-phosphate cytidylyltransferase: 120643462, 120663425, 120679130, 120696572, 120711802.
CMP-2-aminoethylphosphonate => Diacylglyceryl-2-aminoethylphosphonate. CMP-2-aminoethylphosphonate + 1,2-Diacyl-sn-glycerol <=> CMP + Diacylglyceryl-2-aminoethylphosphonate (R04920, EC 2.7.8.1). Catalysed by ethanolaminephosphotransferase: 120701353, 120702947, 120654452, 120669631.
N-Trimethyl-2-aminoethylphosphonate => CMP-N-trimethyl-2-aminoethylphosphonate. CTP + N-Trimethyl-2-aminoethylphosphonate <=> Diphosphate + CMP-N-trimethyl-2-aminoethylphosphonate (R02590, EC 2.7.7.15). Catalysed by choline-phosphate cytidylyltransferase: 120654786, 120691923, 120679401, 120651516, 120666790, 120713881.

The pathway described above: Phosphonate and phosphinate metabolism - Panicum virgatum (switchgrass)
KEGG pathway pvir00440
Class: Metabolism > Metabolism of other amino acids
